A KEGG organism pathway
Organism: Actinacidiphila bryophytorum (Prokaryotes > Bacteria > Actinomycetota > Actinacidiphila)
Genes are placed on KEGG's reference pathway by orthology. The organism may not use every step.

## Interactions and regulation (reference wiring, genes placed by orthology)
Orthophosphate is linked to NYE86_33145 [senX3] (relation type not given).
NYE86_33145 [senX3] activates NYE86_33140 [regX3] by phosphorylation.
NYE86_33140 [regX3] induces expression of pstS/NYE86_30505 [pstS] and NYE86_33145 [senX3].
NYE86_25420 [kdpE] induces expression of kdpA, kdpB and kdpC.
NYE86_08815 [mprB]/NYE86_33530 [mprB] activates NYE86_08820 [mprA]/NYE86_33525 [mprA] by phosphorylation.
NYE86_08820 [mprA]/NYE86_33525 [mprA] induces expression of NYE86_33520 [pepD]/NYE86_35595 [pepD].
Oxygen is linked to NYE86_13675 [prrB] (relation type not given).
NYE86_13675 [prrB] activates NYE86_13670 [prrA] by phosphorylation.
mtrB/NYE86_00855 [mtrB]/NYE86_30575 [mtrB] activates mtrA by phosphorylation.
mtrA induces expression of dnaA.
NYE86_22050 [vanSAc] activates NYE86_22045 [vanRAc] by phosphorylation.
NYE86_22045 [vanRAc] induces expression of NYE86_14505 [vanX] and NYE86_08645 [vanJ]/NYE86_22040 [vanJ].

## Genes
NYE86_33145: ATP-binding protein [K07768; EC 2.7.13.3]
NYE86_33140: response regulator transcription factor [K07776]
NYE86_30505: phosphate ABC transporter substrate-binding protein PstS [K02040]
pstS (NYE86_33560): phosphate ABC transporter substrate-binding protein PstS [K02040]
whiG (NYE86_26650): RNA polymerase sigma factor WhiG [K02405]
NYE86_25420: response regulator [K07667]
kdpA (NYE86_00770): potassium-transporting ATPase subunit KdpA [K01546]
kdpB (NYE86_00765): potassium-transporting ATPase subunit KdpB [K01547; EC 7.2.2.6]
kdpC (NYE86_00760): potassium-transporting ATPase subunit KdpC [K01548]
NYE86_10020: COX15/CtaA family protein [K02259; EC 1.17.99.9]
NYE86_08815: HAMP domain-containing histidine kinase [K07653; EC 2.7.13.3]
NYE86_33530: HAMP domain-containing histidine kinase [K07653; EC 2.7.13.3]
NYE86_08820: response regulator transcription factor [K07669]
NYE86_33525: response regulator transcription factor [K07669]
NYE86_33520: trypsin-like peptidase domain-containing protein [K08372; EC 3.4.21.-]
NYE86_35595: trypsin-like peptidase domain-containing protein [K08372; EC 3.4.21.-]
NYE86_00855: HAMP domain-containing histidine kinase [K07654; EC 2.7.13.3]
mtrB (NYE86_05190): MtrAB system histidine kinase MtrB [K07654; EC 2.7.13.3]
NYE86_30575: HAMP domain-containing histidine kinase [K07654; EC 2.7.13.3]
mtrA (NYE86_05185): MtrAB system response regulator MtrA [K07670]
dnaA (NYE86_00005): chromosomal replication initiator protein DnaA [K02313]
NYE86_13675: HAMP domain-containing histidine kinase [K07655; EC 2.7.13.3]
NYE86_13670: response regulator transcription factor [K07671]
NYE86_22050: HAMP domain-containing histidine kinase [K18351; EC 2.7.13.3]
NYE86_22045: response regulator transcription factor [K18352]
NYE86_14505: M15 family metallopeptidase [K08641; EC 3.4.13.22]
NYE86_08645: endonuclease/exonuclease/phosphatase family protein [K18353]
NYE86_22040: endonuclease/exonuclease/phosphatase family protein [K18353]
NYE86_08205: lantibiotic dehydratase [K20483; EC 3.13.2.4]
NYE86_08210: lanthionine synthetase [K20484; EC 3.13.2.4]

Name of this pathway: Two-component system - Actinacidiphila bryophytorum
KEGG pathway abry02020
Class: Environmental Information Processing > Signal transduction

Two-component signal transduction systems enable bacteria to sense, respond, and adapt to changes in their environment or in their intracellular state. Each two-component system consists of a sensor protein-histidine kinase (HK) and a response regulator (RR). In the prototypical two-component pathway, the sensor HK phosphorylates its own conserved His residue in response to a signal(s) in the environment. Subsequently, the phosphoryl group of HK is transferred onto a specific Asp residue on the RR. The activated RR can then effect changes in cellular physiology, often by regulating gene expression. Two-component pathways thus often enable cells to sense and respond to stimuli by inducing changes in transcription.
